Organism: Hemisphaericaspora subhashii. Proteins placed by automatic annotation (unreviewed entries).

Sub-pathway: D-glucuronate from myo-inositol
Step 1 of 1: inositol oxygenase (EC 1.13.99.1). Genes: J8A68_002205 (A0A8J5QPQ0)
  myo-inositol + O2 = D-glucuronate + H2O + H(+) [RHEA:23696]

Pathway: myo-inositol degradation into D-glucuronate (polyol metabolism) in Hemisphaericaspora subhashii.
